N-acetylneuraminate degradation in Mesoplasma syrphidae

Class: Amino-sugar metabolism. Proteins placed by automatic annotation (unreviewed entries).

Sub-pathway: D-fructose 6-phosphate from N-acetylneuraminate
Step 5 of 5: glucosamine-6-phosphate deaminase (EC 3.5.99.6). Genes: nagB (CXP39_03145, A0A2K9BKN1)
  alpha-D-glucosamine 6-phosphate + H2O = beta-D-fructose 6-phosphate + NH4(+) [RHEA:12172]
